Alternate Carbon Metabolism in Streptococcus ferus DSM 20646
Subsystem of EMBL GEMs Streptococcus ferus DSM 20646, a genome-scale metabolic model of Streptococcus ferus DSM 20646. It holds 58 reactions and 42 genes.
The model file names no subsystems; reactions are grouped by the subsystem or pathway that their identifiers have in BiGG, VMH, KEGG or MetaCyc, so a group may be only a fragment of its pathway.

1. S-Propane-1,2-diol facilitated transport
   (S)-Propane-1,2-diol [extracellular space] ⇌ (S)-Propane-1,2-diol [cytosol]

2. 5-dehydro-D-gluconate reductase, EC 1.1.1.69
   5-Dehydro-D-gluconate + H+ + NADPH ⇌ D-Gluconate + NADP+  (cytosol)
   Genes: DQL21_RS07230

3. Alpha-amylase
   1,4-alpha-D-glucan → Maltohexaose  (cytosol)
   Genes: DQL21_RS06895

4. Amylomaltase (maltohexaose), EC 2.4.1.25
   Maltose + Maltohexaose → D-Glucose + Maltoheptaose  (cytosol)
   Genes: malQ

5. Maltodextrin glucosidase (maltoheptaose), EC 3.2.1.20
   H2O + Maltoheptaose → D-Glucose + Maltohexaose  (cytosol)
   Genes: DQL21_RS03205 or DQL21_RS01820

6. Maltodextrin glucosidase (maltohexaose), EC 3.2.1.20
   H2O + Maltohexaose → D-Glucose + Maltopentaose  (cytosol)
   Genes: DQL21_RS03205 or DQL21_RS01820

7. Amylomaltase (maltopentaose), EC 2.4.1.25
   Maltose + Maltopentaose → D-Glucose + Maltohexaose  (cytosol)
   Genes: malQ

8. Maltodextrin phosphorylase (maltohexaose), EC 2.4.1.1
   Maltohexaose + Phosphate ⇌ D-Glucose 1-phosphate + Maltopentaose  (cytosol)
   Genes: glgP

9. Maltodextrin phosphorylase (maltopentaose), EC 2.4.1.1
   Maltopentaose + Phosphate ⇌ D-Glucose 1-phosphate + Maltotetraose  (cytosol)
   Genes: glgP

10. Maltodextrin phosphorylase (maltoheptaose), EC 2.4.1.1
   Maltoheptaose + Phosphate ⇌ D-Glucose 1-phosphate + Maltohexaose  (cytosol)
   Genes: glgP

11. Phosphoglucomutase, EC 5.4.2.5
   D-Glucose 1-phosphate ⇌ D-Glucose 6-phosphate  (cytosol)
   Genes: glmM or DQL21_RS07745

12. UDPglucose--hexose-1-phosphate uridylyltransferase, EC 2.7.7.12
   Alpha-D-Galactose 1-phosphate + UDPglucose ⇌ D-Glucose 1-phosphate + UDPgalactose  (cytosol)

13. UDPglucose 4-epimerase, EC 5.1.3.2
   UDPglucose ⇌ UDPgalactose  (cytosol)
   Genes: galE

14. Amylomaltase (maltotetraose), EC 2.4.1.25
   Maltose + Maltotetraose → D-Glucose + Maltopentaose  (cytosol)
   Genes: malQ

15. Maltodextrin glucosidase (maltopentaose), EC 3.2.1.74
   H2O + Maltopentaose → D-Glucose + Maltotetraose  (cytosol)
   Genes: DQL21_RS03205 or DQL21_RS01820

16. Maltodextrin glucosidase (maltotetraose)
   H2O + Maltotetraose → D-Glucose + Maltotriose  (cytosol)
   Genes: DQL21_RS03205 or DQL21_RS01820

17. Amylomaltase (maltotriose), EC 2.4.1.25
   Maltose + Maltotriose → D-Glucose + Maltotetraose  (cytosol)
   Genes: malQ

18. Maltodextrin glucosidase (maltotriose), EC 3.2.1.20
   H2O + Maltotriose → D-Glucose + Maltose  (cytosol)
   Genes: DQL21_RS03205 or DQL21_RS01820

19. Arbutin 6-phosphate glucohydrolase, EC 3.2.1.86
   Arbutin 6-phosphate + H2O → D-Glucose 6-phosphate + Hydroquinone  (cytosol)
   Genes: DQL21_RS03980

20. N-acetyl-D-mannosamine kinase, EC 2.7.1.60
   N-Acetyl-D-mannosamine + ATP → N-Acetyl-D-mannosamine 6-phosphate + ADP + H+  (cytosol)
   Genes: DQL21_RS04730 or hprK

21. N-acetylmannosamine 6-phosphate epimerase, EC 5.1.3.9
   N-Acetyl-D-mannosamine 6-phosphate ⇌ N-Acetyl-D-glucosamine 6-phosphate  (cytosol)

22. N-acetylglucosamine-6-phosphate deacetylase, EC 3.5.1.25
   N-Acetyl-D-glucosamine 6-phosphate + H2O → Acetate + D-Glucosamine 6-phosphate  (cytosol)
   Genes: nagA

23. Glucosamine-6-phosphate deaminase, EC 3.5.99.6
   D-Glucosamine 6-phosphate + H2O → D-Fructose 6-phosphate + Ammonium  (cytosol)
   Genes: nagB

24. D-fructose 6-phosphate phosphatase
   D-Fructose 6-phosphate + H2O → D-Fructose + Phosphate  (cytosol)
   Genes: DQL21_RS05000

25. Hexokinase (D-fructose:ATP), EC 2.7.1.4
   ATP + D-Fructose → ADP + D-Fructose 6-phosphate + H+  (cytosol)
   Genes: scrK

26. Mannitol-1-phosphate 5-dehydrogenase, EC 1.1.1.17
   D-Mannitol 1-phosphate + NAD+ ⇌ D-Fructose 6-phosphate + H+ + NADH  (cytosol)
   Genes: DQL21_RS04320

27. Mannose-6-phosphate isomerase, EC 5.3.1.8
   D-Mannose 6-phosphate ⇌ D-Fructose 6-phosphate  (cytosol)
   Genes: manA

28. L-fucose isomerase, EC 5.3.1.3
   D Arabinose ⇌ D-Ribulose  (cytosol)
   Genes: mutS

29. L-ascorbate 6-phosphate lactonase, EC 3.1.1.-
   L-ascorbate-6-phosphate + H2O → 3-keto-L-gulonate-6-phosphate + H+  (cytosol)
   Genes: ulaG

30. 3-keto-L-gulonate 6-phosphate decarboxylase, EC 4.1.1.85
   3-keto-L-gulonate-6-phosphate + H+ → CO2 + L-Xylulose 5-phosphate  (cytosol)
   Genes: DQL21_RS08865

31. L-xylulose 5-phosphate 3-epimerase, EC 5.1.3.22
   L-Xylulose 5-phosphate → L-Ribulose 5-phosphate  (cytosol)
   Genes: DQL21_RS08860 or DQL21_RS08855

32. L-ribulose-phosphate 4-epimerase, EC 5.1.3.4
   L-Ribulose 5-phosphate ⇌ D-Xylulose 5-phosphate  (cytosol)
   Genes: DQL21_RS08855

33. 6-phospho-beta-glucosidase
   H2O + 6pgg c → D-Glucose 6-phosphate + D-Glucose  (cytosol)
   Genes: DQL21_RS03980

34. Fatty acid oxidation (Butanoyl-CoA )
   Butanoyl-CoA + FAD + H2O + NAD+ → Acetoacetyl-CoA + FADH2 + H+ + NADH  (cytosol)

35. Beta-fructofuranosidase, EC 3.2.1.26
   H2O + Sucrose 6-phosphate → D-Fructose + D-Glucose 6-phosphate  (cytosol)
   Genes: DQL21_RS08120 or DQL21_RS01245

36. Fructose-1-phosphate kinase, EC 2.7.1.56
   ATP + D-Fructose 1-phosphate → ADP + D-Fructose 1,6-bisphosphate + H+  (cytosol)
   Genes: pfkB

37. A-galactosidase (melibiose), EC 3.2.1.22
   H2O + Melibiose → D-Galactose + D-Glucose  (cytosol)
   Genes: DQL21_RS03205 or WP_018030042.1

38. Galactokinase, EC 2.7.1.6
   ATP + D-Galactose ⇌ ADP + Alpha-D-Galactose 1-phosphate + H+  (cytosol)

39. Ketoinositol reductase
   Myo-Inositol + NADP+ ⇌ H+ + NADPH + 2-Inosose  (cytosol)
   Genes: DQL21_RS08955

40. 2-Oxobutanoate formate lyase, EC 2.3.1.54
   2-Oxobutanoate + CoA → Formate + Propanoyl-CoA  (cytosol)
   Genes: pflA and pflB

41. Phosphate acetyltransferase, EC 2.3.1.8
   Phosphate + Propanoyl-CoA → CoA + Propanoyl phosphate  (cytosol)
   Genes: pta

42. Propionate kinase, EC 2.7.2.15
   ADP + Propanoyl phosphate ⇌ ATP + Propionate (n-C3:0)  (cytosol)
   Genes: DQL21_RS01630

43. Acetate-CoA ligase (ADP-forming), EC 6.2.1.13
   ATP + CoA + Propionate (n-C3:0) → ADP + Phosphate + Propanoyl-CoA  (cytosol)

44. Phosphofructokinase, EC 2.7.1.56
   ATP + D-Tagatose 6-phosphate → ADP + H+ + D-Tagatose 1,6-biphosphate  (cytosol)
   Genes: pfkA or DQL21_RS00460

45. Tagatose-bisphosphate aldolase, EC 4.1.2.40
   D-Tagatose 1,6-biphosphate ⇌ Dihydroxyacetone phosphate + Glyceraldehyde 3-phosphate  (cytosol)
   Genes: lacD

46. Phosphomannomutase, EC 5.4.2.8
   D-Mannose 1-phosphate ⇌ D-Mannose 6-phosphate  (cytosol)
   Genes: DQL21_RS04810

47. Mannose 6-phosphate phosphatase
   H2O + D-Mannose 6-phosphate → D-Mannose + Phosphate  (cytosol)
   Genes: DQL21_RS03835 or DQL21_RS05000

48. Hexokinase (D-mannose:ATP), EC 2.7.1.7
   ATP + D-Mannose → ADP + H+ + D-Mannose 6-phosphate  (cytosol)

49. Phosphopentomutase, EC 5.4.2, 5.4.2.2, 5.4.2.7
   Alpha-D-Ribose 1-phosphate ⇌ Alpha-D-Ribose 5-phosphate  (cytosol)
   Genes: DQL21_RS04075

50. Ribose 5-phosphate phosphatase
   H2O + Alpha-D-Ribose 5-phosphate → Phosphate + D-Ribose  (cytosol)
   Genes: DQL21_RS05000

51. Ribokinase, EC 2.7.1.15
   ATP + D-Ribose → ADP + H+ + Alpha-D-Ribose 5-phosphate  (cytosol)

52. Phosphopentomutase 2 (deoxyribose), EC 5.4.2.7
   2-Deoxy-D-ribose 1-phosphate ⇌ 2-Deoxy-D-ribose 5-phosphate  (cytosol)
   Genes: DQL21_RS04075

53. Deoxyribose-phosphate aldolase, EC 4.1.2.4
   2-Deoxy-D-ribose 5-phosphate → Acetaldehyde + Glyceraldehyde 3-phosphate  (cytosol)
   Genes: deoC or deoC

54. Aldehyde dehydrogenase (acetaldehyde, NAD), EC 1.2.1.5
   Acetaldehyde + H2O + NAD+ → Acetate + 2 H+ + NADH  (cytosol)
   Genes: DQL21_RS03060

55. Sucrose hydrolyzing enzyme, EC 3.2.1.48
   H2O + Sucrose → D-Fructose + D-Glucose  (cytosol)
   Genes: DQL21_RS08120 or DQL21_RS01820 or DQL21_RS01245

56. Trehalose-6-phosphate hydrolase, EC 3.2.1.93
   H2O + Alpha,alpha'-Trehalose 6-phosphate → D-Glucose 6-phosphate + D-Glucose  (cytosol)
   Genes: treC

57. Glycerol-3-phosphatase, EC 3.1.3.21
   Glycerol 3-phosphate + H2O → Glycerol + Phosphate  (cytosol)
   Genes: DQL21_RS05000

58. Glycerol kinase, EC 2.7.1.30
   ATP + Glycerol → ADP + Glycerol 3-phosphate + H+  (cytosol)
   Genes: glpK

Genes: DQL21_RS07230, DQL21_RS06895, DQL21_RS03980, nagA, DQL21_RS03060, malQ, DQL21_RS04730, hprK, mutS, ulaG, deoC, DQL21_RS05000, DQL21_RS08120, DQL21_RS01245, pfkB, nagB, DQL21_RS03205, WP_018030042.1, glpK, scrK, DQL21_RS08955, DQL21_RS08865, DQL21_RS04320, manA, DQL21_RS01820, glgP, DQL21_RS03835, pflA, pflB, pfkA, DQL21_RS00460, glmM, DQL21_RS07745, DQL21_RS04810, DQL21_RS01630, DQL21_RS04075, pta, DQL21_RS08855, lacD, treC, galE, DQL21_RS08860